Oxidative phosphorylation in Orbilia oligospora ATCC 24927

Class: Energy metabolism. Proteins placed by automatic annotation (unreviewed entries).

Other members. Genes: AOL_s00007g381 (G1X272), AOL_s00079g100 (G1XCZ7), AOL_s00188g36 (G1XQ25)
